Organism: Acinetobacter puyangensis. Proteins placed by automatic annotation (unreviewed entries).

Sub-pathway: L-glutamate 5-semialdehyde from L-glutamate
Step 1 of 2: glutamate 5-kinase (EC 2.7.2.11). Genes: proB (SAMN05421731_10219, A0A240E6J0)
  L-glutamate + ATP = L-glutamyl 5-phosphate + ADP [RHEA:14877]
Step 2 of 2: glutamate-5-semialdehyde dehydrogenase (EC 1.2.1.41). Genes: proA (SAMN05421731_101366, A0A240E629)
  L-glutamate 5-semialdehyde + phosphate + NADP(+) = L-glutamyl 5-phosphate + NADPH + H(+) [RHEA:19541]

Sub-pathway: L-proline from L-glutamate 5-semialdehyde
Step 1 of 1: pyrroline-5-carboxylate reductase (EC 1.5.1.2). Genes: proC (SAMN05421731_101705, A0A240E5Y3)
  L-proline + NAD(+) = (S)-1-pyrroline-5-carboxylate + NADH + 2 H(+) [RHEA:14105]
  L-proline + NADP(+) = (S)-1-pyrroline-5-carboxylate + NADPH + 2 H(+) [RHEA:14109]

Pathway: L-proline biosynthesis (amino-acid biosynthesis) in Acinetobacter puyangensis.
